Fatty acid beta-oxidation in Desulfosporosinus youngiae DSM 17734

Class: Lipid metabolism. Proteins placed by automatic annotation (unreviewed entries).

Member: 3-hydroxyacyl-CoA dehydrogenase (EC 1.1.1.35). Genes: DesyoDRAFT_1452 (H5XTK7)
  a (3S)-3-hydroxyacyl-CoA + NAD(+) = a 3-oxoacyl-CoA + NADH + H(+) [RHEA:22432]
